RNA processing > mRNA silencing > miRNA pathway > miRNA nuclear export factor (HASTY)
Asparagus officinalis, MapMan bin assignment (PLAZA 5.0)

Identifier: 16.9.2.5
Parent bin: RNA processing > mRNA silencing > miRNA pathway

Genes assigned to this bin (1):
- evm.TU.AsparagusV1_Unassigned.845.V1.1
